Organism: Anaerocolumna cellulosilytica. Proteins placed by automatic annotation (unreviewed entries).

Sub-pathway: L-leucine from 3-methyl-2-oxobutanoate
Step 1 of 4: 2-isopropylmalate synthase (EC 2.3.3.13). Genes: leuA (acsn021_37080, A0A6S6R457)
  3-methyl-2-oxobutanoate + acetyl-CoA + H2O = (2S)-2-isopropylmalate + CoA + H(+) [RHEA:21524]
Step 2 of 4: 3-isopropylmalate dehydratase (EC 4.2.1.33). Genes: leuC (acsn021_32950, A0A6S6R0Z4), leuD (acsn021_32940, A0A6S6R981)
  (2R,3S)-3-isopropylmalate = (2S)-2-isopropylmalate [RHEA:32287]
Step 3 of 4: 3-isopropylmalate dehydrogenase (EC 1.1.1.85). Genes: leuB (acsn021_32960, A0A6S6R6U1)
  (2R,3S)-3-isopropylmalate + NAD(+) = 4-methyl-2-oxopentanoate + CO2 + NADH [RHEA:32271]
Step 4 of 4: branched-chain-amino-acid transaminase (EC 2.6.1.42). Genes: ilvK (acsn021_34600, A0A6S6RAL3)
  L-isoleucine + 2-oxoglutarate = (S)-3-methyl-2-oxopentanoate + L-glutamate [RHEA:24801]
  L-leucine + 2-oxoglutarate = 4-methyl-2-oxopentanoate + L-glutamate [RHEA:18321]
  L-valine + 2-oxoglutarate = 3-methyl-2-oxobutanoate + L-glutamate [RHEA:24813]

Pathway: L-leucine biosynthesis (amino-acid biosynthesis) in Anaerocolumna cellulosilytica.
